Ribosome - Dichelobacter nodosus
KEGG pathway dno03010
Organism: Dichelobacter nodosus (Prokaryotes > Bacteria > other Gammaproteobacteria > Dichelobacter)
The steps and any description are KEGG's general ones. This genome's genes are matched to them by orthology.
Class: Genetic Information Processing > Translation

[Genes]
- rpsA (DNO_0113): ribosomal protein S1 [K02945]
- rpsB (DNO_0723): ribosomal protein S2 [K02967]
- rpsC (DNO_1269): 30S ribosomal protein S3 [K02982]
- rpsD (DNO_1252): 30S ribosomal protein S4 [K02986]
- rpsE (DNO_1258): 30S ribosomal protein S5 [K02988]
- rpsF (DNO_1121): ribosomal protein S6 [K02990]
- rpsG (DNO_1279): 30S ribosomal protein S7 [K02992]
- rpsH (DNO_1261): 30S ribosomal protein S8 [K02994]
- rpsI (DNO_1130): 30S ribosomal protein S9 [K02996]
- rpsJ (DNO_1276): 30S ribosomal protein S10 [K02946]
- rpsK (DNO_1253): 30S ribosomal protein S11 [K02948]
- rpsL (DNO_1280): 30S ribosomal protein S12 [K02950]
- rpsM (DNO_1254): 30S ribosomal protein S13 [K02952]
- rpsN (DNO_1262): 30S ribosomal protein S14 [K02954]
- rpsO (DNO_1048): 30S ribosomal protein S15 [K02956]
- rpsP (DNO_1007): 30S ribosomal protein S16 [K02959]
- rpsQ (DNO_1266): 30S ribosomal protein S17 [K02961]
- rpsR (DNO_1120): 30S ribosomal protein S18 [K02963]
- rpsS (DNO_1271): 30S ribosomal protein S19 [K02965]
- rpsT (DNO_1025): 30S ribosomal protein S20 [K02968]
- rpsU (DNO_1081): 30S ribosomal protein S21 [K02970]
- rplA (DNO_1285): 50S ribosomal protein L1 [K02863]
- rplB (DNO_1272): 50S ribosomal protein L2 [K02886]
- rplC (DNO_1275): 50S ribosomal protein L3 [K02906]
- rplD (DNO_1274): 50S ribosomal protein L4 [K02926]
- rplE (DNO_1263): 50S ribosomal protein L5 [K02931]
- rplF (DNO_1260): 50S ribosomal protein L6 [K02933]
- rplL (DNO_1283): 50S ribosomal protein L7/L12 [K02935]
- rplI (DNO_1119): 50S ribosomal protein L9 [K02939]
- rplJ (DNO_1284): 50S ribosomal protein L10 [K02864]
- rplK (DNO_1286): 50S ribosomal protein L11 [K02867]
- rplM (DNO_1129): 50S ribosomal protein L13 [K02871]
- rplN (DNO_1265): 50S ribosomal protein L14 [K02874]
- rplO (DNO_1256): 50S ribosomal protein L15 [K02876]
- rplP (DNO_1268): 50S ribosomal protein L16 [K02878]
- rplQ (DNO_1250): 50S ribosomal protein L17 [K02879]
- rplR (DNO_1259): 50S ribosomal protein L18 [K02881]
- rplS (DNO_1010): 50S ribosomal protein L19 [K02884]
- rplT (DNO_0524): 50S ribosomal protein L20 [K02887]
- rplU (DNO_0486): 50S ribosomal protein L21 [K02888]
- rplV (DNO_1270): 50S ribosomal protein L22 [K02890]
- rplW (DNO_1273): 50S ribosomal protein L23 [K02892]
- rplX (DNO_1264): 50S ribosomal protein L24 [K02895]
- rplY (DNO_0064): 50S ribosomal protein L25 [K02897]
- rpmA (DNO_0487): 50S ribosomal protein L27 [K02899]
- rpmB (DNO_0060): 50S ribosomal protein L28 [K02902]
- rpmC (DNO_1267): 50S ribosomal protein L29 [K02904]
- rpmD (DNO_1257): 50S ribosomal protein L30 [K02907]
- rpmE (DNO_0417): ribosomal protein L31 [K02909]
- rpmF (DNO_1205): 50S ribosomal protein L32 [K02911]
- rpmG (DNO_0061): 50S ribosomal protein L33 [K02913]
- rpmH (DNO_0952): 50S ribosomal protein L34 [K02914]
- rpmI (DNO_0525): 50S ribosomal protein L35 [K02916]
- rrsA (DNO_0887): 16S ribosomal RNA [K01977]
- rrsC (DNO_1309): 16S ribosomal RNA [K01977]
- rrsB (DNO_1235): 16S ribosomal RNA [K01977]
- rrlA (DNO_0884): 23S ribosomal RNA [K01980]
- rrlB (DNO_1232): 23S ribosomal RNA [K01980]
- rrlC (DNO_1306): 23S ribosomal RNA [K01980]
- rrfA (DNO_0883): 5S ribosomal RNA [K01985]
- rrfB (DNO_1231): 5S ribosomal RNA [K01985]
- rrfC (DNO_1305): 5S ribosomal RNA [K01985]
